# Cobalamin transport and metabolism - Saccoglossus kowalevskii (acorn worm)
KEGG pathway sko04980
Organism: Saccoglossus kowalevskii (acorn worm) (Eukaryotes > Animals > other Deuterostomes > Hemichordates)
Genes are placed on KEGG's reference pathway by orthology. The organism may not use every step.
Class: Organismal Systems > Digestive system

## Interactions and regulation (reference wiring, genes placed by orthology)
Key: -> activation, -| inhibition, => induced expression, =| repressed expression, --- binding, -+- dissociation, ..> indirect effect, -/- lost interaction, ... state change.
100373981 [ZNF143_76] --- 102805020 [HCFC1]
102805020 [HCFC1] => 100368262 [MMACHC]
100370870 [MMAB] -> Cob(II)alamin (binding/association)
Cobamide coenzyme -> Mut
Cobamide coenzyme --- 100377485 [MMAA]
100377485 [MMAA] --- Mut
Hydroxocobalamin/Cyanocobalamin/Methylcobalamin -> 100368262 [MMACHC] (binding/association)
Cob(II)alamin --- 100370675 [MMADHC]
Cob(II)alamin -> 100370675 [MMADHC] (binding/association)
100370675 [MMADHC] ... Cob(II)alamin
[Methionine synthase]-cob(II)alamin -> 100371498 [MTRR] (binding/association)

## Genes
100378685: ATP-binding cassette sub-family D member 4-like [K05678; EC 7.6.2.8]
100368262: methylmalonic aciduria and homocystinuria type C protein homolog [K14618; EC 1.16.1.6, 2.5.1.151]
100370675: methylmalonic aciduria and homocystinuria type D homolog, mitochondrial-like [K26006]
100370870: cob(I)yrinic acid a,c-diamide adenosyltransferase, mitochondrial-like [K00798; EC 2.5.1.17]
100377485: methylmalonic aciduria type A homolog, mitochondrial-like [K07588; EC 3.6.5.-]
Mut (100372404): methylmalonyl CoA mutase [K01847; EC 5.4.99.2]
100371498: methionine synthase reductase-like [K00597; EC 1.16.1.8]
100374464: methionine synthase-like [K00548; EC 2.1.1.13]
100373981: zinc finger protein 143-like [K20828]
102805020: host cell factor 1-like [K14966]
100372514: peroxiredoxin-like [K13279; EC 1.11.1.24]
